L-valine biosynthesis in Alteromonas hispanica

Class: Amino-acid biosynthesis. Proteins placed by automatic annotation (unreviewed entries).

Sub-pathway: L-valine from pyruvate
Step 1 of 4: acetolactate synthase (EC 2.2.1.6). Genes: GTW09_15725 (A0A6L9MYQ2), ilvN (GTW09_15720, A0A6L9MZ52)
  2 pyruvate + H(+) = (2S)-2-acetolactate + CO2 [RHEA:25249]
Step 2 of 4: ketol-acid reductoisomerase (NADP(+)) (EC 1.1.1.86); ketol-acid reductoisomerase [NAD(P)(+)] (EC 1.1.1.383). Genes: ilvC (GTW09_07450, A0A6L9MUA8)
  (2R)-2,3-dihydroxy-3-methylbutanoate + NADP(+) = (2S)-2-acetolactate + NADPH + H(+) [RHEA:22068]
  (2R,3R)-2,3-dihydroxy-3-methylpentanoate + NADP(+) = (S)-2-ethyl-2-hydroxy-3-oxobutanoate + NADPH + H(+) [RHEA:13493]
Step 3 of 4: dihydroxy-acid dehydratase (EC 4.2.1.9). Genes: ilvD (GTW09_07430, A0A6L9MT55)
  (2R,3R)-2,3-dihydroxy-3-methylpentanoate = (S)-3-methyl-2-oxopentanoate + H2O [RHEA:27694]
  (2R)-2,3-dihydroxy-3-methylbutanoate = 3-methyl-2-oxobutanoate + H2O [RHEA:24809]
Step 4 of 4: branched-chain-amino-acid transaminase (EC 2.6.1.42). Genes: GTW09_09500 (A0A6L9MU17)
  L-isoleucine + 2-oxoglutarate = (S)-3-methyl-2-oxopentanoate + L-glutamate [RHEA:24801]
  L-leucine + 2-oxoglutarate = 4-methyl-2-oxopentanoate + L-glutamate [RHEA:18321]
  L-valine + 2-oxoglutarate = 3-methyl-2-oxobutanoate + L-glutamate [RHEA:24813]
